L-tryptophan degradation via kynurenine pathway in Colletotrichum shisoi

Class: Amino-acid degradation. Proteins placed by automatic annotation (unreviewed entries).

Sub-pathway: L-kynurenine from L-tryptophan
Step 2 of 2: arylformamidase (EC 3.5.1.9). Genes: BNA7 (CSHISOI_01249, A0A5Q4C5P1)
  N-formyl-L-kynurenine + H2O = L-kynurenine + formate + H(+) [RHEA:13009]
